2020506.3 (emmamglass/ProbioticsAndWomensHealth): Geraniol degradation
Organism: Tetzosporium hominis
5 reactions and 4 genes.
The model file names no subsystems; reactions are grouped by the subsystem or pathway that their identifiers have in BiGG, VMH, KEGG or MetaCyc, so a group may be only a fragment of its pathway.
Gene identifiers with a prefix, such as bsu:BSU32830, appear to be sequence matches in KEGG and can belong to other species.

- 5-Methyl-3-oxo-4-hexenoyl-CoA + CoA ⇌ Acetyl-CoA + Dimethylacryloyl-CoA in the cytosol. 3-methylcrotonyl-CoA:acetyl-CoA C-acyltransferase (EC 2.3.1.-, 2.3.1.16), encoded by bsu:BSU32830 or paek:D3873_09275.
- 7-Methyl-3-oxo-6-octenoyl-CoA + CoA ⇌ 5-Methylhex-4-enoyl-CoA + Acetyl-CoA in the cytosol. 7-methyl-3-oxo-6-octenoyl-CoA:acetyl-CoA C-acyltransferase (EC 2.3.1.-, 2.3.1.16), encoded by bsu:BSU32830 or paek:D3873_09275.
- (R)-(+)-Citronellal + H2O + NAD ⇌ Citronellate + NADH + 2 H+ in the cytosol. rxn07876 (EC 1.2.1.-), encoded by hhy:Halhy_4464.
- (S)-(-)-Citronellal + H2O + NAD ⇌ NADH + 2 H+ + Citronellate in the cytosol. rxn07885 (EC 1.2.1.-), encoded by hhy:Halhy_4464.
- 3-Hydroxy-3-(4-methylpent-3-en-1-yl)glutaryl-CoA ⇌ 7-Methyl-3-oxo-6-octenoyl-CoA + Acetate in the cytosol. 3-Hydroxy-3-(4-Methylpent-3-En-1-Yl)Glutaryl-Coa Acetate-Lyase (7-Methyl-3-Oxooct-6-Enoyl-Coa-Forming) (EC 4.1.3.26, 4.1.3.4), encoded by play:DNR44_010870.

Genes: bsu:BSU32830, paek:D3873_09275, hhy:Halhy_4464, play:DNR44_010870